MapMan bin: Vesicle trafficking > clathrin coated vesicle (CCV) machinery > AP-3 Golgi to vacuole cargo adaptor complex > AP3M medium mu subunit
Species: Chondrus crispus
Database: MapMan bin assignment (Mercator4 X4, Ensembl Plants 39)
Identifier: 22.1.5.3
Parent bin: Vesicle trafficking > clathrin coated vesicle (CCV) machinery > AP-3 Golgi to vacuole cargo adaptor complex

Genes assigned to this bin (1):
- CHC_T00009476001 (AP-3 complex subunit mu)
